Organism: Prunus persica
Source: PlantRegMap
Method: promoter motif matches that lie in conserved elements or pass the FunTFBS conservation filter

Targets with a functional binding site (FunTFBS) (6):
Prupe.1G125200, Prupe.2G056300, Prupe.3G123600, Prupe.3G185600, Prupe.4G042000, Prupe.4G094200

Targets with a motif in a conserved element (76):
Prupe.5G153800, Prupe.2G222200, Prupe.4G013900, Prupe.4G191000, Prupe.6G107900, Prupe.6G104200, Prupe.3G114400, Prupe.5G162600, Prupe.4G051600, Prupe.2G222100, Prupe.6G350300, Prupe.8G163100, Prupe.1G383400, Prupe.8G199000, Prupe.3G236200, Prupe.4G068200, Prupe.7G259800, Prupe.3G274700, Prupe.8G207700, Prupe.1G379600, Prupe.4G053800, Prupe.4G007600, Prupe.1G129200, Prupe.6G014200, Prupe.4G177400,
Prupe.7G129600, Prupe.8G233400, Prupe.1G105600, Prupe.3G010700, Prupe.1G311200, Prupe.6G302300, Prupe.3G041900, Prupe.1G494200, Prupe.8G193900, Prupe.7G173100, Prupe.4G101100, Prupe.6G321800, Prupe.3G030600, Prupe.6G267400, Prupe.7G184000, Prupe.6G349600, Prupe.6G293400, Prupe.7G206400, Prupe.6G061700, Prupe.2G254100, Prupe.6G227600, Prupe.5G103700, Prupe.6G261100, Prupe.3G274600, Prupe.4G160100,
Prupe.7G003400, Prupe.4G047100, Prupe.8G232000, Prupe.8G005900, Prupe.4G098100, Prupe.7G247900, Prupe.7G084300, Prupe.1G151100, Prupe.8G016400, Prupe.7G237500, Prupe.7G014500, Prupe.I005700, Prupe.1G371500, Prupe.6G001300, Prupe.8G110400, Prupe.7G245500, Prupe.1G582400, Prupe.1G210100, Prupe.2G218400, Prupe.3G194800, Prupe.8G066900, Prupe.7G252100, Prupe.6G346200, Prupe.3G011800, Prupe.8G077300,
Prupe.8G191500

Regulon: Prupe.8G227500 targets
